Lipid A biosynthesis in Candidatus Profftia tarda

Genome GCF_904848675.1 (Gammaproteobacteria); 9 of 9 orthologous groups present.

- LpxA, Acyl-[acyl carrier protein]--UDP-N-acetylglucosamine O-acyltransferase (COG1043; EC 2.3.1.129): KTT71_RS01830 (WP_216782173.1, 262 aa)
- LpxC, UDP-3-O-acyl-N-acetylglucosamine deacetylase (COG0774; EC 3.5.1.108): KTT71_RS00920 (WP_216782610.1, 315 aa)
- LpxD, UDP-3-O-[3-hydroxymyristoyl] glucosamine N-acyltransferase (COG1044; EC 2.3.1.191): KTT71_RS01840 (WP_216782175.1, 341 aa)
- LpxB, Lipid A disaccharide synthetase (COG0763; EC 2.4.1.182): KTT71_RS01825 (WP_216782172.1, 397 aa)
- LpxK, Tetraacyldisaccharide-1-P 4'-kinase (Lipid A 4'-kinase) (COG1663; EC 2.7.1.130): KTT71_RS01315 (WP_216782676.1, 326 aa)
- KdsA, 3-deoxy-D-manno-octulosonic acid (KDO) 8-phosphate synthase (COG2877; EC 2.5.1.55): KTT71_RS00430 (WP_216782529.1, 283 aa)
- KdsB, CMP-2-keto-3-deoxyoctulosonic acid synthetase (COG1212; EC 2.7.7.38): KTT71_RS00680 (WP_216782569.1, 251 aa)
- KdtA, 3-deoxy-D-manno-octulosonic-acid transferase (COG1519; EC 2.4.99.12;EC 2.4.99.13): KTT71_RS00620 (WP_216782723.1, 424 aa)
- LpxP, Palmitoleoyl-ACP: Kdo2-lipid-IV acyltransferase (COG1560; EC 2.3.1.242): KTT71_RS00590 (WP_216782721.1, 309 aa)
